# Mycolic acid biosynthesis - Parvularcula bermudensis
KEGG pathway pbr00074
Organism: Parvularcula bermudensis (Prokaryotes > Bacteria > Alphaproteobacteria > Parvularcula)
Derived from the reference map by orthology, which does not show that the pathway is active here.
Class: Metabolism > Lipid metabolism

Mycolic acids are alpha-alkyl, beta-hydroxy long-chain fatty acids, which are essential components of the cell walls of mycobacteria and related bacteria such as Nocardia and Rhodococcus. The structures of mycolic acids are composed of a meromycolic chain and an alpha-branch. Functional groups and carbon chain lengths vary depending on the genus, species and strain levels of bacteria. Corynebacteria also synthesize mycolic acids, called corynomycolic acids, which are shorter and less modified than mycobacterial mycolic acids. In mycobacteria, the biosynthetic pathway starts with de novo synthesis and elongation of fatty acids by FAS I and FAS II, respectively. FAS II products undergo further elongation, desaturation and modification to produce meromycolic acids, while carboxylation of very-long-chain acyl-CoA further elongated by FAS I yields carboxyacyl-CoA (alpha-branch). Mycolic beta-ketoester formed by condensation of the activated meromycolic chain and the carboxylated acyl chain, upon reduction, leads to the mature mycolate, TMM (trehalose monomycolate). Mycolyltransferase (Ag85) then catalyzes the transfer of a mycolate from TMM to the cell wall arabinogalactan and to other TMMs to form mAGP and TDM (trehalose dimycolate), respectively.

Reactions
- Malonyl-CoA + Acyl-carrier protein => Malonyl-[acyl-carrier protein]. Malonyl-CoA + Acyl-carrier protein <=> CoA + Malonyl-[acyl-carrier protein] (R01626, EC 2.3.1.39). Catalysed by [acyl-carrier-protein] S-malonyltransferase: PB2503_11254.
- Apo-[acyl-carrier protein] => Acyl-carrier protein. CoA + Apo-[acyl-carrier protein] <=> Adenosine 3',5'-bisphosphate + Acyl-carrier protein (R01625, EC 2.7.8.7). Catalysed by holo-[acyl-carrier protein] synthase: PB2503_08384.

Compounds on the reference map, across all species
Acetyl-CoA; D-Glucose; Malonyl-CoA; Acyl-carrier protein; alpha,alpha-Trehalose; Malonyl-[acyl-carrier protein]; Long-chain acyl-CoA; Apo-[acyl-carrier protein]; Long-chain acyl-[acyl-carrier protein]; Very-long-chain acyl-CoA; Glucose monomycolate; Very-long-chain alpha-carboxyacyl-CoA; Long-chain 3-oxoacyl-[acyl-carrier protein]; Long-chain (3R)-3-hydroxyacyl-[acyl-carrier protein]; Long-chain trans-2-enoyl-[acyl-carrier protein]; Very-long-chain acyl-[acyl-carrier protein]; Very-long-chain 3-oxoacyl-[acyl-carrier protein]; Very-long-chain (3R)-3-hydroxyacyl-[acyl-carrier protein]; Very-long-chain trans-2-enoyl-[acyl-carrier protein]; Ultra-long-chain mono-unsaturated acyl-[acyl-carrier protein]; Ultra-long-chain mono-unsaturated 3-oxo-fatty acyl-[acyl-carrier protein]; Ultra-long-chain mono-unsaturated (3R)-3-hydroxyacyl-[acyl-carrier protein]; Ultra-long-chain mono-unsaturated trans-2-enoyl-[acyl-carrier protein]; Ultra-long-chain di-unsaturated acyl-[acyl-carrier protein]; Ultra-long-chain di-unsaturated 3-oxo-fatty acyl-[acyl-carrier protein]; Ultra-long-chain di-unsaturated (3R)-3-hydroxyacyl-[acyl-carrier protein]; Ultra-long-chain di-unsaturated trans-2-enoyl-[acyl-carrier protein]; Meromycolic acid; Meromycoloyl-[acp Pks13]; Trehalose mycolic-beta-ketoester; Trehalose monomycolate; Trehalose dimycolate; Mycolic acid; mAGP

Related pathways
- Fatty acid biosynthesis; Starch and sucrose metabolism
